# Cysteine and methionine metabolism - Halorubrum ruber
KEGG pathway hss00270
Organism: Halorubrum ruber (Prokaryotes > Archaea > Methanobacteriota > Halorubrum)
Projected from a reference pathway through KEGG orthologs, so not all of it need apply to this organism.
Class: Metabolism > Amino acid metabolism

Cysteine and methionine are sulfur-containing amino acids. Cysteine is synthesized from serine through different pathways in different organism groups. In bacteria and plants, cysteine is converted from serine (via acetylserine) by transfer of hydrogen sulfide. In animals, methionine-derived homocysteine is used as sulfur source and its condensation product with serine (cystathionine) is converted to cysteine. Cysteine is metabolized to pyruvate in multiple routes. Methionine is an essential amino acid, which animals cannot synthesize. In bacteria and plants, methionine is synthesized from aspartate. S-Adenosylmethionine (SAM), synthesized from methionine and ATP, is a methyl group donor in many important transfer reactions including DNA methylation for regulation of gene expression. SAM may also be used to regenerate methionine in the methionine salvage pathway.

Methionine biosynthesis, aspartate => homoserine => methionine (module M00017, partly present):
(1) L-Aspartate => 4-Phospho-L-aspartate. Reaction R00480. No gene is listed for this step.
(2) 4-Phospho-L-aspartate => L-Aspartate 4-semialdehyde. L-Aspartate 4-semialdehyde + Orthophosphate + NADP+ <=> 4-Phospho-L-aspartate + NADPH + H+ (R02291, EC 1.2.1.11). Catalysed by aspartate-semialdehyde dehydrogenase: asd (J7656_06210).
(3) L-Aspartate 4-semialdehyde <=> L-Homoserine. L-Homoserine + NAD+ <=> L-Aspartate 4-semialdehyde + NADH + H+ (R01773, EC 1.1.1.3). Catalysed by homoserine dehydrogenase: J7656_00455. Alternatively: L-Homoserine + NADP+ <=> L-Aspartate 4-semialdehyde + NADPH + H+ (R01775, EC 1.1.1.3). Catalysed by homoserine dehydrogenase: J7656_00455.
(4) L-Homoserine <=> O-Succinyl-L-homoserine. Succinyl-CoA + L-Homoserine <=> CoA + O-Succinyl-L-homoserine (R01777, EC 2.3.1.46). Catalysed by homoserine O-acetyltransferase/O-succinyltransferase: metX (J7656_02560).
(5) O-Succinyl-L-homoserine => L-Cystathionine. Reaction R03260. No gene is listed for this step.
(6) From the product of step 3: L-Homoserine => O-Phospho-L-homoserine. ATP + L-Homoserine <=> ADP + O-Phospho-L-homoserine (R01771, EC 2.7.1.39). Catalysed by homoserine kinase: J7656_05485.
(7) O-Phospho-L-homoserine => L-Cystathionine. Reaction R13363. No gene is listed for this step.
(8) L-Cystathionine => L-Homocysteine. Reaction R01286. No gene is listed for this step.
(9) L-Homocysteine => L-Methionine. 5-Methyltetrahydropteroyltri-L-glutamate + L-Homocysteine <=> Tetrahydropteroyltri-L-glutamate + L-Methionine (R04405, EC 2.1.1.14). Catalysed by 5-methyltetrahydropteroyltriglutamate--homocysteine methyltransferase: J7656_03825, J7656_03830, J7656_10140.

Methionine degradation (module M00035, partly present):
(1) L-Methionine => S-Adenosyl-L-methionine. Orthophosphate + Diphosphate + S-Adenosyl-L-methionine <=> ATP + L-Methionine + H2O (R00177, EC 2.5.1.6). Catalysed by S-adenosylmethionine synthetase: J7656_08020.
(2) S-Adenosyl-L-methionine => S-Adenosyl-L-homocysteine. S-Adenosyl-L-methionine + DNA cytosine <=> S-Adenosyl-L-homocysteine + 5-Methylcytosine in DNA (R04858, EC 2.1.1.37). Catalysed by DNA (cytosine-5)-methyltransferase 1: J7656_00980.
(3) S-Adenosyl-L-homocysteine => L-Homocysteine. S-Adenosyl-L-homocysteine + H2O <=> Adenosine + L-Homocysteine (R00192, EC 3.13.2.1). Catalysed by adenosylhomocysteinase: J7656_00935.
(4) L-Serine + L-Homocysteine => L-Cystathionine. Reaction R01290. No gene is listed for this step.

Further reactions:
- 5'-Methylthioadenosine => S-Methyl-5-thio-D-ribose 1-phosphate. 5'-Methylthioadenosine + Orthophosphate <=> Adenine + S-Methyl-5-thio-D-ribose 1-phosphate (R01402, EC 2.4.2.28). Catalysed by 5'-methylthioadenosine phosphorylase: mtnP (J7656_13395).
- L-Homocysteine => L-Cystathionine. O-Acetyl-L-serine + L-Homocysteine <=> L-Cystathionine + Acetate (R10305, EC 2.5.1.134). Catalysed by cystathionine beta-synthase (O-acetyl-L-serine): J7656_09400.
- L-Cystathionine <=> L-Cysteine. L-Cystathionine + H2O <=> L-Cysteine + Ammonia + 2-Oxobutanoate (R01001, EC 4.4.1.1). Catalysed by cystathionine gamma-lyase: J7656_07445, J7656_10980.
- O-Acetyl-L-serine + Hydrogen sulfide => L-Cysteine. O-Acetyl-L-serine + Hydrogen sulfide <=> L-Cysteine + Acetate (R00897, EC 2.5.1.47). Catalysed by cysteine synthase: J7656_08160.
- Methanethiol => L-Methionine. O-Acetyl-L-homoserine + Methanethiol <=> L-Methionine + Acetate (R00651, EC 2.5.1.49). Catalysed by O-acetylhomoserine (thiol)-lyase: J7656_01960, J7656_02565.
- 5'-Methylthioadenosine => 5'-S-Methyl-5'-thioinosine. 5'-Methylthioadenosine + H2O <=> 5'-S-Methyl-5'-thioinosine + Ammonia (R09660, EC 3.5.4.31). Catalysed by 5-methylthioadenosine/S-adenosylhomocysteine deaminase: J7656_00925, J7656_04340.
- S-Inosyl-L-homocysteine => S-Adenosyl-L-homocysteine. S-Adenosyl-L-homocysteine + H2O <=> S-Inosyl-L-homocysteine + Ammonia (R00193, EC 3.5.4.28). Catalysed by 5-methylthioadenosine/S-adenosylhomocysteine deaminase: J7656_00925, J7656_04340.
- L-Homoserine => O-Acetyl-L-homoserine. Acetyl-CoA + L-Homoserine <=> CoA + O-Acetyl-L-homoserine (R01776, EC 2.3.1.31). Catalysed by homoserine O-acetyltransferase/O-succinyltransferase: metX.
- O-Acetyl-L-homoserine => L-Homocysteine. O-Acetyl-L-homoserine + Hydrogen sulfide <=> L-Homocysteine + Acetate (R01287, EC 2.5.1.49). Catalysed by O-acetylhomoserine (thiol)-lyase: J7656_01960, J7656_02565.
- O-Acetyl-L-homoserine => L-Homocysteine. O-Acetyl-L-homoserine + Thiosulfate + Thioredoxin + H+ <=> L-Homocysteine + Sulfite + Thioredoxin disulfide + Acetate (R02026). Catalysed by O-acetylhomoserine (thiol)-lyase: J7656_01960, J7656_02565.
- 2-Oxobutanoate <=> (S)-2-Aminobutanoate. (S)-2-Aminobutanoate + 2-Oxoglutarate <=> 2-Oxobutanoate + L-Glutamate (R10991, EC 2.6.1.42). Catalysed by branched-chain amino acid aminotransferase: J7656_00095, J7656_13015.
- L-Cysteine <=> Pyruvate. L-Cysteine + H2O <=> Hydrogen sulfide + Pyruvate + Ammonia (R00782, EC 4.4.1.1). Catalysed by cystathionine gamma-lyase: J7656_07445, J7656_10980.
- 3-Sulfino-L-alanine => 3-Sulfinylpyruvate. 3-Sulfino-L-alanine + 2-Oxoglutarate <=> 3-Sulfinylpyruvate + L-Glutamate (R02619, EC 2.6.1.1). Catalysed by aspartate aminotransferase: J7656_08010, J7656_11165.
- Mercaptopyruvate => Pyruvate. Mercaptopyruvate + Thioredoxin <=> Hydrogen sulfide + Pyruvate + Thioredoxin disulfide (R03105, EC 2.8.1.2). Catalysed by thiosulfate/3-mercaptopyruvate sulfurtransferase: J7656_06875, J7656_11360.
- L-Cysteine <=> Mercaptopyruvate. L-Cysteine + 2-Oxoglutarate <=> Mercaptopyruvate + Glutamate (R00896, EC 2.6.1.1). Catalysed by aspartate aminotransferase: J7656_08010, J7656_11165.
- L-Cysteate <=> 3-Sulfopyruvate. L-Cysteate + 2-Oxoglutarate <=> 3-Sulfopyruvate + L-Glutamate (R02433, EC 2.6.1.1). Catalysed by aspartate aminotransferase: J7656_08010, J7656_11165.
- L-Cystine => Thiocysteine. L-Cystine + H2O <=> Pyruvate + Ammonia + Thiocysteine (R02408, EC 4.4.1.1). Catalysed by cystathionine gamma-lyase: J7656_07445, J7656_10980.
- 3-Phosphonooxypyruvate <=> 3-Phospho-D-glycerate. 3-Phospho-D-glycerate + NAD+ <=> 3-Phosphonooxypyruvate + NADH + H+ (R01513, EC 1.1.1.95). Catalysed by D-3-phosphoglycerate dehydrogenase / 2-oxoglutarate reductase: serA (J7656_01510), J7656_13640.
- O-Phospho-L-serine => L-Cysteine. O-Phospho-L-serine + Hydrogen sulfide <=> L-Cysteine + Orthophosphate (R07274, EC 2.5.1.47). Catalysed by cysteine synthase: J7656_08160.
- (2R)-3-Sulfolactate <=> 3-Sulfopyruvate. (2R)-3-Sulfolactate + NAD+ <=> 3-Sulfopyruvate + NADH + H+ (R07136, EC 1.1.1.37). Catalysed by malate dehydrogenase: J7656_01570.
